A KEGG organism pathway
Organism: Algihabitans albus (Prokaryotes > Bacteria > Alphaproteobacteria > Algihabitans)
Derived from the reference map by orthology, which does not show that the pathway is active here.
Only part of this genome's gene assignments is listed here.

[Reaction sequence 1]
(1) Propanoyl-CoA => (S)-Methylmalonyl-CoA. ATP + Propanoyl-CoA + HCO3- <=> ADP + Orthophosphate + (S)-Methylmalonyl-CoA (R01859, EC 6.4.1.3). Catalysed by propionyl-CoA carboxylase alpha subunit: ABWI00_03330; propionyl-CoA carboxylase beta subunit: ABWI00_03850.
(2) (S)-Methylmalonyl-CoA => (R)-Methylmalonyl-CoA. (R)-Methylmalonyl-CoA <=> (S)-Methylmalonyl-CoA (R02765, EC 5.1.99.1). Catalysed by methylmalonyl-CoA/ethylmalonyl-CoA epimerase: mce (ABWI00_06680).
(3) (R)-Methylmalonyl-CoA <=> Succinyl-CoA (R00833, EC 5.4.99.2). Catalysed by methylmalonyl-CoA mutase: scpA (ABWI00_18025).

[Reaction sequence 2 (genes listed for only part of it)]
(1) Acetyl-CoA => Acetoacetyl-CoA. 2 Acetyl-CoA <=> CoA + Acetoacetyl-CoA (R00238, EC 2.3.1.9). Catalysed by acetyl-CoA C-acetyltransferase: ABWI00_10635, ABWI00_12325, ABWI00_12925, ABWI00_13015, ABWI00_16140.
(2) Acetoacetyl-CoA => (R)-3-Hydroxybutanoyl-CoA. (R)-3-Hydroxybutanoyl-CoA + NADP+ <=> Acetoacetyl-CoA + NADPH + H+ (R01977, EC 1.1.1.36). Catalysed by acetoacetyl-CoA reductase: phbB (ABWI00_16130).
(3) (R)-3-Hydroxybutanoyl-CoA => Crotonoyl-CoA. (R)-3-Hydroxybutanoyl-CoA <=> Crotonoyl-CoA + H2O (R03027, EC 4.2.1.55). Catalysed by 3-hydroxybutyryl-CoA dehydratase: ABWI00_18425.
(4) Crotonoyl-CoA => (2S)-Ethylmalonyl-CoA. (2S)-Ethylmalonyl-CoA + NADP+ <=> Crotonoyl-CoA + CO2 + NADPH + H+ (R09291, EC 1.3.1.85). Catalysed by crotonyl-CoA carboxylase/reductase: ccrA (ABWI00_18555).
(5) (2S)-Ethylmalonyl-CoA <=> (2R)-Ethylmalonyl-CoA (R09979, EC 5.1.99.1). Catalysed by methylmalonyl-CoA/ethylmalonyl-CoA epimerase: mce.
(6) (2R)-Ethylmalonyl-CoA <=> (2S)-Methylsuccinyl-CoA (R09292, EC 5.4.99.63). Catalysed by ethylmalonyl-CoA mutase: ABWI00_18550.
(7) (2S)-Methylsuccinyl-CoA => 2-Methylfumaryl-CoA. (2S)-Methylsuccinyl-CoA + Electron-transferring flavoprotein <=> 2-Methylfumaryl-CoA + Reduced electron-transferring flavoprotein (R09293, EC 1.3.8.12). Catalysed by (2S)-methylsuccinyl-CoA dehydrogenase: ABWI00_18560.
(8) 2-Methylfumaryl-CoA => L-erythro-3-Methylmalyl-CoA. L-erythro-3-Methylmalyl-CoA <=> 2-Methylfumaryl-CoA + H2O (R05076, EC 4.2.1.148). Catalysed by 2-methylfumaryl-CoA hydratase: ABWI00_15885.
(9) L-erythro-3-Methylmalyl-CoA => Propanoyl-CoA + Glyoxylate. Propanoyl-CoA + Glyoxylate <=> L-erythro-3-Methylmalyl-CoA (R00934, EC 4.1.3.24). Catalysed by malyl-CoA/(S)-citramalyl-CoA lyase: ABWI00_18075.
(10) Glyoxylate <=> L-Malyl-CoA. L-Malyl-CoA <=> Acetyl-CoA + Glyoxylate (R00473, EC 4.1.3.24). Catalysed by malyl-CoA/(S)-citramalyl-CoA lyase: ABWI00_18075.
(11) L-Malyl-CoA => (S)-Malate. Reaction R10612.
(12) From the product of step 9: Propanoyl-CoA => (S)-Methylmalonyl-CoA. Reaction R01859 (ABWI00_03330, ABWI00_03850), as in step 1 of reaction sequence 1.
(13) (S)-Methylmalonyl-CoA => (R)-Methylmalonyl-CoA. Reaction R02765 (mce), as in step 2 of reaction sequence 1.
(14) (R)-Methylmalonyl-CoA => Succinyl-CoA. Reaction R00833 (scpA), as in step 3 of reaction sequence 1.

[Reaction sequence 3 (genes listed for only part of it)]
(1) D-Ribulose 1,5-bisphosphate => 2-Phosphoglycolate + 3-Phospho-D-glycerate. Reaction R03140.
(2) 2-Phosphoglycolate => Glycolate. 2-Phosphoglycolate + H2O <=> Glycolate + Orthophosphate (R01334, EC 3.1.3.18). Catalysed by phosphoglycolate phosphatase: ABWI00_03830, ABWI00_04950, ABWI00_06480, gph (ABWI00_08735).
(3) Glycolate + Oxygen <=> Glyoxylate + Hydrogen peroxide (R00475, EC 1.1.3.15). Catalysed by glycolate dehydrogenase FAD-linked subunit: ABWI00_13620; glycolate dehydrogenase FAD-binding subunit: ABWI00_13615; glycolate dehydrogenase iron-sulfur subunit: glcF (ABWI00_13605).
(4) Hydrogen peroxide => Oxygen. 2 Hydrogen peroxide <=> Oxygen + 2 H2O (R00009, EC 1.11.1.6). Catalysed by catalase: ABWI00_03460.
(5) From the product of step 3: Glyoxylate + L-Glutamate => 2-Oxoglutarate + Glycine. Glycine + 2-Oxoglutarate <=> Glyoxylate + L-Glutamate (R00372, EC 2.6.1.44). Catalysed by alanine-glyoxylate transaminase / serine-glyoxylate transaminase / serine-pyruvate transaminase: ABWI00_08700, ABWI00_08950.
- Alternative to step 5: Glyoxylate => Glycine. L-Alanine + Glyoxylate <=> Pyruvate + Glycine (R00369, EC 2.6.1.44). Catalysed by alanine-glyoxylate transaminase / serine-glyoxylate transaminase / serine-pyruvate transaminase: ABWI00_08700, ABWI00_08950.
(6) Glycine => L-Serine. 5,10-Methylenetetrahydrofolate + Glycine + H2O <=> Tetrahydrofolate + L-Serine (R00945, EC 2.1.2.1). Catalysed by glycine hydroxymethyltransferase: glyA (ABWI00_05065).
(7) L-Serine + Glyoxylate <=> Hydroxypyruvate + Glycine (R00588, EC 2.6.1.45). Catalysed by alanine-glyoxylate transaminase / serine-glyoxylate transaminase / serine-pyruvate transaminase: ABWI00_08700, ABWI00_08950.
(8) Hydroxypyruvate => D-Glycerate. D-Glycerate + NAD+ <=> Hydroxypyruvate + NADH + H+ (R01388, EC 1.1.1.26, 1.1.1.81). Catalysed by glyoxylate reductase: ABWI00_17215; glyoxylate/hydroxypyruvate reductase: ABWI00_13485, ABWI00_14795. Alternatively: D-Glycerate + NADP+ <=> Hydroxypyruvate + NADPH + H+ (R01392, EC 1.1.1.79, 1.1.1.81). Catalysed by glyoxylate/hydroxypyruvate reductase: ABWI00_13485, ABWI00_14795.
(9) D-Glycerate => 3-Phospho-D-glycerate. Reaction R01514.
(10) From the product of step 7: Glycine => Ammonia. Glycine + Tetrahydrofolate + NAD+ <=> 5,10-Methylenetetrahydrofolate + Ammonia + CO2 + NADH + H+ (R01221, EC 1.4.1.27). Catalysed by glycine cleavage system P protein (glycine dehydrogenase): gcvP (ABWI00_19430); dihydrolipoyl dehydrogenase: lpdA (ABWI00_04870), lpdA (ABWI00_17425); glycine cleavage system T protein (aminomethyltransferase): gcvT (ABWI00_19440); glycine cleavage system H protein: gcvH (ABWI00_19435).

[Reaction sequence 4 (genes listed for only part of it)]
(1) Acetyl-CoA + Oxaloacetate <=> Citrate. Citrate + CoA <=> Acetyl-CoA + H2O + Oxaloacetate (R00351, EC 2.3.3.1). Catalysed by citrate synthase: gltA (ABWI00_06550), ABWI00_20765.
(2) Citrate <=> cis-Aconitate. Citrate <=> cis-Aconitate + H2O (R01325, EC 4.2.1.3). Catalysed by aconitate hydratase A / 2-methylisocitrate dehydratase: acnA (ABWI00_19345).
(3) cis-Aconitate <=> Isocitrate. Isocitrate <=> cis-Aconitate + H2O (R01900, EC 4.2.1.3). Catalysed by aconitate hydratase A / 2-methylisocitrate dehydratase: acnA.
(4) Isocitrate => Glyoxylate. Reaction R00479.
(5) Acetyl-CoA + Glyoxylate => (S)-Malate. Reaction R00473 (ABWI00_18075), as in step 10 of reaction sequence 2. Then: L-Malyl-CoA + H2O <=> (S)-Malate + CoA (R10612).
(6) (S)-Malate <=> Oxaloacetate. (S)-Malate + NAD+ <=> Oxaloacetate + NADH + H+ (R00342, EC 1.1.1.37). Catalysed by malate dehydrogenase: mdh (ABWI00_15025).

[Further reactions]
- Glyoxylate => 2-Hydroxy-3-oxopropanoate. 2 Glyoxylate <=> 2-Hydroxy-3-oxopropanoate + CO2 (R00013, EC 4.1.1.47). Catalysed by tartronate-semialdehyde synthase: gcl (ABWI00_00795).
- Glycine + Glyoxylate => D-erythro-3-Hydroxyaspartate. D-erythro-3-Hydroxyaspartate <=> Glycine + Glyoxylate (R09718, EC 4.1.3.41). Catalysed by 3-hydroxy-D-aspartate aldolase: ABWI00_01395.
- Formate <=> CO2. Formate + NAD+ <=> H+ + CO2 + NADH (R00519, EC 1.17.1.9). Catalysed by formate dehydrogenase major subunit: ABWI00_01100, fdhF (ABWI00_01150); formate dehydrogenase iron-sulfur subunit: fdh3B (ABWI00_01105); formate dehydrogenase beta subunit: ABWI00_01155.
- Glycolate <=> Glyoxylate. Glycolate + NADP+ <=> Glyoxylate + NADPH + H+ (R00465, EC 1.1.1.79). Catalysed by glyoxylate/hydroxypyruvate reductase: ABWI00_13485, ABWI00_14795.
- Glycolate => Glyoxylate. Glycolate + Acceptor <=> Glyoxylate + Reduced acceptor (R00476, EC 1.1.99.14). Catalysed by glycolate dehydrogenase FAD-linked subunit: ABWI00_13620; glycolate dehydrogenase FAD-binding subunit: ABWI00_13615; glycolate dehydrogenase iron-sulfur subunit: glcF.
- Glycolate <=> Glyoxylate. Glycolate + NAD+ <=> Glyoxylate + NADH + H+ (R00717, EC 1.1.1.26). Catalysed by glyoxylate reductase: ABWI00_17215.
- L-Glutamate => L-Glutamine. ATP + L-Glutamate + Ammonia <=> ADP + Orthophosphate + L-Glutamine (R00253, EC 6.3.1.2). Catalysed by glutamine synthetase: ABWI00_01385, ABWI00_03565, glnA (ABWI00_06880), ABWI00_07600, ABWI00_10265, glnT (ABWI00_21095).
- Hydroxypyruvate <=> 2-Hydroxy-3-oxopropanoate (R01394, EC 5.3.1.22). Catalysed by hydroxypyruvate isomerase: otnI (ABWI00_00800).
- D-Glycerate <=> 2-Hydroxy-3-oxopropanoate. D-Glycerate + NAD+ <=> 2-Hydroxy-3-oxopropanoate + NADH + H+ (R01745, EC 1.1.1.60). Catalysed by 2-hydroxy-3-oxopropionate reductase: ABWI00_00805, ABWI00_13395.
- D-Glycerate <=> 2-Hydroxy-3-oxopropanoate. D-Glycerate + NADP+ <=> 2-Hydroxy-3-oxopropanoate + NADPH + H+ (R01747, EC 1.1.1.60). Catalysed by 2-hydroxy-3-oxopropionate reductase: ABWI00_00805, ABWI00_13395.
- D-Glycerate => 2-Phospho-D-glycerate. D-Glycerate + ATP <=> 2-Phospho-D-glycerate + ADP (R08572, EC 2.7.1.165). Catalysed by glycerate 2-kinase: ABWI00_08755.
- Acetate => Acetyl-CoA. ATP + Acetate + CoA <=> AMP + Diphosphate + Acetyl-CoA (R00235, EC 6.2.1.1). Catalysed by acetyl-CoA synthetase: ABWI00_00580, ABWI00_00940, acs (ABWI00_16315).
- 4-Hydroxy-2-oxoglutarate <=> Pyruvate + Glyoxylate (R00470, EC 4.1.3.42). Catalysed by 2-dehydro-3-deoxyphosphogluconate aldolase / (4S)-4-hydroxy-2-oxoglutarate aldolase: ABWI00_20245.
- N-Formylderivatives => Formate. N-Formyl-L-glutamate + H2O <=> Formate + L-Glutamate (R00525, EC 3.5.1.68). Catalysed by N-formylglutamate deformylase: hutG (ABWI00_03155).

Name of this pathway: Glyoxylate and dicarboxylate metabolism - Algihabitans albus
KEGG pathway aalu00630
Class: Metabolism > Carbohydrate metabolism

[Modules complete in this genome]
- Propanoyl-CoA metabolism, propanoyl-CoA => succinyl-CoA (M00741)
- Glycine cleavage system (M00621)
